Inositol phosphate metabolism in Bacteroides finegoldii ERR1022298
Subsystem of AGORA2 Bacteroides finegoldii ERR1022298, a genome-scale metabolic model of Bacteroides finegoldii ERR1022298, version 2.01. It holds 5 reactions and 4 genes.

1. Myo-inositol-1-phosphate isomerase (MI1PI), EC 5.5.1.4
   1D-myo-inositol 1-phosphate(2-) <=> D-Glucose 6-phosphate  (cytosol)
   Genes: ERR1022298.contigs.RAST.CDS.1075

2. Myo-Inositol 1-Phosphatase (MI1PP), EC 3.1.3.25
   H2O + 1D-myo-inositol 1-phosphate(2-) => myo-inositol + phosphate  (cytosol)
   Genes: ERR1022298.contigs.RAST.CDS.1846

3. inositol 2 dehydrogenase (INS2D), EC 1.1.1.18
   myo-inositol + NAD+ => 2-Inosose + H+ + NADH  (cytosol)
   Genes: ERR1022298.contigs.RAST.CDS.1561 or ERR1022298.contigs.RAST.CDS.1560

4. Myo-Inositol 3-Phosphatase (MI3PP), EC 3.1.3.25
   H2O + 1D-myo-inositol 3-phosphate(2-) => myo-inositol + phosphate  (cytosol)
   Genes: ERR1022298.contigs.RAST.CDS.1846

5. Myo-Inositol 4-Phosphatase (MI4PP), EC 3.1.3.25
   H2O + 1D-myo-inositol 4-phosphate(2-) => myo-inositol + phosphate  (cytosol)
   Genes: ERR1022298.contigs.RAST.CDS.1846

Genes: ERR1022298.contigs.RAST.CDS.1561, ERR1022298.contigs.RAST.CDS.1560, ERR1022298.contigs.RAST.CDS.1075, ERR1022298.contigs.RAST.CDS.1846